Pathway: Acarbose and validamycin biosynthesis - Serratia rubidaea
KEGG pathway srz00525
Organism: Serratia rubidaea (Prokaryotes > Bacteria > Enterobacteria > Serratia)
Derived from the reference map by orthology, which does not show that the pathway is active here.
Class: Metabolism > Biosynthesis of other secondary metabolites

## Reactions
D-Glucose 1-phosphate => dTDP-glucose. dTTP + D-Glucose 1-phosphate <=> Diphosphate + dTDP-glucose (R02328, EC 2.7.7.24). Catalysed by glucose-1-phosphate thymidylyltransferase: AXX16_3599.
dTDP-glucose => dTDP-4-oxo-6-deoxy-D-glucose. dTDP-glucose <=> dTDP-4-oxo-6-deoxy-D-glucose + H2O (R06513, EC 4.2.1.46). Catalysed by dTDP-glucose 4,6-dehydratase: AXX16_3600.
